L-tyrosine biosynthesis in Geosporobacter ferrireducens

Class: Amino-acid biosynthesis. Proteins placed by automatic annotation (unreviewed entries).

Sub-pathway: (4-hydroxyphenyl)pyruvate from prephenate (NAD(+) route)
Step 1 of 1: prephenate dehydrogenase (EC 1.3.1.12). Genes: Gferi_13410 (A0A1D8GHW4)
  prephenate + NAD(+) = 3-(4-hydroxyphenyl)pyruvate + CO2 + NADH [RHEA:13869]
